Organism: Desulfococcus multivorans DSM 2059, genome GCF_002009335.2 (Thermodesulfobacteriota); 18 of 24 orthologous groups of one pathway present.

- CysG, Uroporphyrinogen-III C-methyltransferase (COG0007; EC 2.1.1.107): B2D07_RS19015 (WP_020877299.1, 510 aa)
  uroporphyrinogen III + 2 S-adenosyl-L-methionine = precorrin-2 + 2 S-adenosyl-L-homocysteine + H(+)
- CobF, Precorrin-2 methylase (COG2243; EC 2.1.1.130): B2D07_RS03475 (WP_144016572.1, 237 aa)
  precorrin-2 + S-adenosyl-L-methionine = precorrin-3A + S-adenosyl-L-homocysteine + H(+)
- CobJ, Precorrin-3B methylase (COG1010; EC 2.1.1.131): B2D07_RS15050 (WP_040416159.1, 263 aa)
  precorrin-3B + S-adenosyl-L-methionine = precorrin-4 + S-adenosyl-L-homocysteine + 3 H(+)
- CobM, Precorrin-4 methylase (COG2875; EC 2.1.1.133;EC 2.1.1.271): B2D07_RS09635 (WP_020878076.1, 258 aa)
  precorrin-4 + S-adenosyl-L-methionine = precorrin-5 + S-adenosyl-L-homocysteine; Co-precorrin-4 + S-adenosyl-L-methionine = Co-precorrin-5A + S-adenosyl-L-homocysteine + H(+)
- CobL, Precorrin-6B methylase 1 (COG2241; EC 2.1.1.132): B2D07_RS15015 (WP_020877613.1, 424 aa)
  precorrin-6B + 2 S-adenosyl-L-methionine = precorrin-8X + 2 S-adenosyl-L-homocysteine + CO2 + 3 H(+)
- CobL, Precorrin-6B methylase 2 (COG2242; EC 2.1.1.132): B2D07_RS15015 (WP_020877613.1, 424 aa)
  precorrin-6B + 2 S-adenosyl-L-methionine = precorrin-8X + 2 S-adenosyl-L-homocysteine + CO2 + 3 H(+)
- CobH, Precorrin-8X methylmutase CbiC/CobH (COG2082; EC 5.4.99.61): B2D07_RS15005 (WP_020877611.1, 205 aa)
  precorrin-8X + 3 H(+) = hydrogenobyrinate
- CobB, Cobyrinic acid a,c-diamide synthase (COG1797; EC 6.3.5.9;EC6.3.5.11): B2D07_RS13925 (WP_020876639.1, 476 aa), B2D07_RS15000 (WP_020877610.1, 492 aa)
  hydrogenobyrinate + 2 L-glutamine + 2 ATP + 2 H2O = hydrogenobyrinate a,c-diamide + 2 L-glutamate + 2 ADP + 2 phosphate + 2 H(+); cob(II)yrinate + 2 L-glutamine + 2 ATP + 2 H2O = cob(II)yrinate a,c diamide + 2 L-glutamate + 2 ADP + 2 phosphate + 2 H(+)
- BtuR, ATP:corrinoid adenosyltransferase (COG2109; EC 2.5.1.17): B2D07_RS01140 (WP_020875860.1, 173 aa), B2D07_RS04070 (WP_020875442.1, 135 aa)
  (1) 2 cob(II)alamin + reduced [electron-transfer flavoprotein] + 2 ATP = 2 adenosylcob(III)alamin + 2 triphosphate + oxidized [electron-transfer flavoprotein] + 3 H(+). (2) 2 cob(II)yrinate a,c diamide + reduced [electron-transfer flavoprotein] + 2 ATP = 2 adenosylcob(III)yrinate a,c-diamide + 2 triphosphate + oxidized [electron-transfer flavoprotein] + 3 H(+)
- PduO, Cob(II)alamin adenosyltransferase (COG2096; EC 2.5.1.17): B2D07_RS13335 (WP_020877204.1, 189 aa)
  (1) 2 cob(II)alamin + reduced [electron-transfer flavoprotein] + 2 ATP = 2 adenosylcob(III)alamin + 2 triphosphate + oxidized [electron-transfer flavoprotein] + 3 H(+). (2) 2 cob(II)yrinate a,c diamide + reduced [electron-transfer flavoprotein] + 2 ATP = 2 adenosylcob(III)yrinate a,c-diamide + 2 triphosphate + oxidized [electron-transfer flavoprotein] + 3 H(+)
- CobQ, Cobyric acid synthase (COG1492; EC 6.3.5.10): B2D07_RS15055 (WP_020877621.1, 505 aa)
  adenosylcob(III)yrinate a,c-diamide + 4 L-glutamine + 4 ATP + 4 H2O = adenosylcob(III)yrate + 4 L-glutamate + 4 ADP + 4 phosphate + 4 H(+)
- CbiB, Cobalamin biosynthesis protein CobD/CbiB (COG1270; EC 6.3.1.10): B2D07_RS16005 (WP_020877810.1, 321 aa)
  (1) (R)-1-aminopropan-2-yl phosphate + adenosylcob(III)yrate + ATP = adenosylcob(III)inamide phosphate + ADP + phosphate + H(+). (2) (R)-1-aminopropan-2-ol + adenosylcob(III)yrate + ATP = adenosylcob(III)inamide + ADP + phosphate + H(+)
- CobU, Adenosyl cobinamide kinase/adenosyl cobinamide phosphate guanylyltransferase (COG2087; EC 2.7.7.62;EC 2.7.1.156): B2D07_RS02745 (WP_020876093.1, 180 aa)
  adenosylcob(III)inamide phosphate + GTP + H(+) = adenosylcob(III)inamide-GDP + diphosphate; (1) adenosylcob(III)inamide + GTP = adenosylcob(III)inamide phosphate + GDP + H(+). (2) adenosylcob(III)inamide + ATP = adenosylcob(III)inamide phosphate + ADP + H(+)
- CobS, Cobalamin synthase CobS (adenosylcobinamide-GDP ribazoletransferase) (COG0368; EC 2.7.8.26): B2D07_RS02740 (WP_020876092.1, 242 aa)
  (1) alpha-ribazole + adenosylcob(III)inamide-GDP = adenosylcob(III)alamin + GMP + H(+). (2) alpha-ribazole 5'-phosphate + adenosylcob(III)inamide-GDP = adenosylcob(III)alamin 5'-phosphate + GMP + H(+)
- CbiK, Cobalamin biosynthesis protein CbiK, Co2+ chelatase (COG4822; EC 4.99.1.3): B2D07_RS01810 (WP_020877235.1, 298 aa), B2D07_RS10435 (WP_020875364.1, 270 aa)
  (1) Co-sirohydrochlorin + 2 H(+) = sirohydrochlorin + Co(2+). (2) Co-precorrin-2 + 3 H(+) = precorrin-2 + Co(2+)
- CbiG, Cobalt-precorrin 5A hydrolase (COG2073; EC 3.7.1.12): B2D07_RS15045 (WP_020877619.1, 391 aa)
  Co-precorrin-5A + H2O = Co-precorrin-5B + acetaldehyde + H(+)
- CbiD, Cobalt-precorrin-5B methyltransferase (COG1903; EC 2.1.1.195): B2D07_RS15010 (WP_020877612.1, 389 aa)
  Co-precorrin-5B + S-adenosyl-L-methionine = Co-precorrin-6A + S-adenosyl-L-homocysteine
- CobT, NaMN:DMB phosphoribosyltransferase (COG2038; EC 2.4.2.21): B2D07_RS18960 (WP_020877310.1, 352 aa)
  5,6-dimethylbenzimidazole + nicotinate beta-D-ribonucleotide = alpha-ribazole 5'-phosphate + nicotinate + H(+)
Not found in this genome: CobK (COG2099), CobN (COG1429), CobT2 (COG4547), CobY (COG2266), SirB (COG2138), CbiZ (COG1865)

Pathway or system: Cobalamine/B12 biosynthesis.
